AGORA2 Blautia producta ERR2221380: Beta-alanine metabolism
Organism: Blautia producta ERR2221380
3 reactions and 1 gene.

1. Aminobutyraldehyde Dehydrogenase (ABUTD), EC 1.2.1.-, 1.2.1.19, 1.2.1.3
   4-Aminobutanal + H2O + NAD+ => 4-Aminobutanoate + 2 H+ + NADH  (cytosol)
   Genes: ERR2221380.contigs.RAST.CDS.4096
   Rhea 19108; KEGG R02549; MetaNetX MNXR95191

2. 4-Aminobutyraldehyde:nad[c]+ oxidoreductase (ABUTR), EC 1.2.1.3
   4-Aminobutanal + H2O + NADP+ <=> 4-Aminobutanoate + 2 H+ + NADPH  (cytosol)
   Genes: ERR2221380.contigs.RAST.CDS.4096
   MetaNetX MNXR14923

3. Beta-Aminopropion Aldehyde:NAD+ Oxidoreductase (BAMPPALDOX)
   beta-Aminopropion aldehyde + H2O + NAD+ => beta-alanine + 2 H+ + NADH  (cytosol)
   Genes: ERR2221380.contigs.RAST.CDS.4096
   MetaNetX MNXR95891